EMBL GEMs Halobacillus halophilus DSM 2266 type strain DSM 2266: Murein Biosynthesis
Organism: Halobacillus halophilus DSM 2266 type strain DSM 2266
7 reactions and 4 genes.
The model file names no subsystems; reactions are grouped by the subsystem or pathway that their identifiers have in BiGG, VMH, KEGG or MetaCyc, so a group may be only a fragment of its pathway.

- H2O + Two linked disacharide pentapeptide and tripeptide murein units (uncrosslinked, middle of chain) → D-Alanine + Two linked disacharide tetrapeptide and tripeptide murein units (uncrosslinked, middle of chain) in the periplasm. Murein D,D-carboxypeptidase (murein5p3p) (periplasm) (EC 3.4.16.4), encoded by WP_014643571.1.
- 2 Undecaprenyl-diphospho-N-acetylmuramoyl-(N-acetylglucosamine)-L-ala-D-glu-meso-2,6-diaminopimeloyl-D-ala-D-ala [cytosol] → 2 H+ [cytosol] + 2 Undecaprenyl diphosphate [cytosol] + Two linked disacharide pentapeptide murein units (uncrosslinked, middle of chain) [periplasm]. Murein polymerizing transglycosylase, encoded by WP_014643112.1 or WP_014644874.1.
- Two linked disacharide pentapeptide murein units (uncrosslinked, middle of chain) → D-Alanine + Two disacharide linked murein units, pentapeptide crosslinked tetrapeptide (A2pm->D-ala) (middle of chain) in the periplasm. Murein crosslinking transpeptidase 1A:(A2pm->D-ala) (periplasm), encoded by WP_014641791.1.
- H2O + Two disacharide linked murein units, pentapeptide crosslinked tetrapeptide (A2pm->D-ala) (middle of chain) → D-Alanine + Two disacharide linked murein units, tetrapeptide corsslinked tetrapeptide (A2pm->D-ala) (middle of chain) in the periplasm. Murein D,D-carboxypeptidase (murein5px4p) (periplasm) (EC 3.4.16.4), encoded by WP_014643571.1.
- Two linked disacharide pentapeptide murein units (uncrosslinked, middle of chain) → D-Alanyl-D-alanine + Two disacharide linked murein units, pentapeptide corsslinked tripeptide (A2pm->A2pm) (middle of chain) in the periplasm. Murein crosslinking transpeptidase 1B:(A2pm->A2pm) (periplasm), encoded by WP_014641791.1.
- H2O + Two linked disacharide pentapeptide murein units (uncrosslinked, middle of chain) → D-Alanine + Two linked disacharide pentapeptide and tetrapeptide murein units (uncrosslinked, middle of chain) in the periplasm. Murein D,D-carboxypeptidase (murein5p5p) (periplasm) (EC 3.4.16.4), encoded by WP_014643571.1.
- H2O + Two linked disacharide pentapeptide and tetrapeptide murein units (uncrosslinked, middle of chain) → D-Alanine + Two linked disacharide tetrapeptide murein units (uncrosslinked, middle of chain) in the periplasm. Murein D,D-carboxypeptidase (murein5p4p) (periplasm) (EC 3.4.16.4), encoded by WP_014643571.1.